Pathway: Nicotinate and nicotinamide metabolism - Methanothermobacter marburgensis
KEGG pathway mmg00760
Organism: Methanothermobacter marburgensis (Prokaryotes > Archaea > Methanobacteriota > Methanothermobacter)
Projected from a reference pathway through KEGG orthologs, so not all of it need apply to this organism.
Class: Metabolism > Metabolism of cofactors and vitamins

## NAD biosynthesis, aspartate => quinolinate => NAD (module M00115, partly present)
1. L-Aspartate => Iminoaspartate. L-Aspartate + NAD+ <=> Iminoaspartate + NADH + H+ (R07410, EC 1.4.1.21). Catalysed by aspartate dehydrogenase: nadX (MTBMA_c13590). Alternatively: L-Aspartate + NADP+ <=> Iminoaspartate + NADPH + H+ (R07407, EC 1.4.1.21). Catalysed by aspartate dehydrogenase: nadX.
2. Iminoaspartate => Quinolinate. Quinolinate + 2 H2O + Orthophosphate <=> Iminoaspartate + Glycerone phosphate (R04292, EC 2.5.1.72). Catalysed by quinolinate synthase: nadA (MTBMA_c03970).
3. Quinolinate => Nicotinate D-ribonucleotide. Nicotinate D-ribonucleotide + Diphosphate + CO2 <=> Quinolinate + 5-Phospho-alpha-D-ribose 1-diphosphate (R03348, EC 2.4.2.19). Catalysed by nicotinate-nucleotide pyrophosphorylase (carboxylating): nadC (MTBMA_c04020).
4. Nicotinate D-ribonucleotide <=> Deamino-NAD+. ATP + Nicotinate D-ribonucleotide <=> Diphosphate + Deamino-NAD+ (R03005, EC 2.7.7.1). Catalysed by nicotinamide-nucleotide adenylyltransferase: nadD (MTBMA_c06000).
5. Deamino-NAD+ => NAD+. ATP + Deamino-NAD+ + Ammonia <=> AMP + Diphosphate + NAD+ (R00189, EC 6.3.1.5). Catalysed by NAD+ synthase: nadE (MTBMA_c00950).

## Further reactions
Nicotinate D-ribonucleotide => Nicotinate D-ribonucleoside. Nicotinate D-ribonucleotide + H2O <=> Nicotinate D-ribonucleoside + Orthophosphate (R03346, EC 3.1.3.5). Catalysed by 5'/3'-nucleotidase: MTBMA_c00220.
Nicotinamide D-ribonucleotide <=> NAD+. ATP + Nicotinamide D-ribonucleotide <=> Diphosphate + NAD+ (R00137, EC 2.7.7.1). Catalysed by nicotinamide-nucleotide adenylyltransferase: nadD.
NAD+ => NADP+. ATP + NAD+ <=> ADP + NADP+ (R00104, EC 2.7.1.23). Catalysed by NAD+ kinase: ppnK (MTBMA_c12670).
Nicotinamide D-ribonucleotide => Nicotinamide-beta-riboside. Nicotinamide D-ribonucleotide + H2O <=> Nicotinamide-beta-riboside + Orthophosphate (R02323, EC 3.1.3.5). Catalysed by 5'/3'-nucleotidase: MTBMA_c00220.
